Cholesterol metabolism in Paeniclostridium sordellii SSCC26591
Subsystem of AGORA2 Paeniclostridium sordellii SSCC26591, a genome-scale metabolic model of Paeniclostridium sordellii SSCC26591, version 2.01. It holds 4 reactions and 5 genes.
Reactions are grouped by the subsystem they have in other AGORA2 strains.

reaction | equation | compartment | EC | gene rule | PMID
DMATT: Dimethylallyltranstransferase | Dimethylallyl diphosphate + Isopentenyl diphosphate => Geranyl diphosphate + Diphosphate | cytoplasm | 2.5.1.1 | unknown genes and Paeniclostridium_sordellii_SSCC26591__.RAST.CDS.2382 | -
GRTT: Geranyltranstransferase | Geranyl diphosphate + Isopentenyl diphosphate => Farnesyl diphosphate + Diphosphate | cytoplasm | 2.5.1.10 | Paeniclostridium_sordellii_SSCC26591__.RAST.CDS.2382 and unknown genes | -
FRTT: Farnesyltranstransferase | Farnesyl diphosphate + Isopentenyl diphosphate => 2-trans,6-trans,10-trans-geranylgeranyl diphosphate(3-) + Diphosphate | cytoplasm | 2.5.1.29 | Paeniclostridium_sordellii_SSCC26591__.RAST.CDS.2670 or Paeniclostridium_sordellii_SSCC26591__.RAST.CDS.2590 | -
FT: Farnesyltranstransferase (Trans, Trans, Cis-Geranylgeranyl Diphosphate-Generating) | Farnesyl diphosphate + Isopentenyl diphosphate => Diphosphate + trans,trans,cis-Geranylgeranyl diphosphate | cytoplasm | 2.5.1.- | Paeniclostridium_sordellii_SSCC26591__.RAST.CDS.2071 or Paeniclostridium_sordellii_SSCC26591__.RAST.CDS.2523 | -

Genes: Paeniclostridium_sordellii_SSCC26591__.RAST.CDS.2382, Paeniclostridium_sordellii_SSCC26591__.RAST.CDS.2670, Paeniclostridium_sordellii_SSCC26591__.RAST.CDS.2590, Paeniclostridium_sordellii_SSCC26591__.RAST.CDS.2071, Paeniclostridium_sordellii_SSCC26591__.RAST.CDS.2523